# Leishmaniasis - Vulpes lagopus (Arctic fox)
KEGG pathway vlg05140
Organism: Vulpes lagopus (Arctic fox) (Eukaryotes > Animals > Mammals > Carnivora)
The steps and any description are KEGG's general ones. This genome's genes are matched to them by orthology.
Class: Human Diseases > Infectious disease: parasitic

## Interactions and regulation (reference wiring, genes placed by orthology)
Key: -> activation, -| inhibition, => induced expression, =| repressed expression, --- binding, -+- dissociation, ..> indirect effect, -/- lost interaction, ... state change.
TLR4/TLR2 -> MYD88
TLR4/TLR2 -> NOS2 (indirect effect)
MYD88 -> IRAK1/IRAK4
IRAK1/IRAK4 -> TRAF6
TRAF6 -> the complex of TAB1/TAB2 + MAP3K7
the complex of TAB1/TAB2 + MAP3K7 -> NFKBIB/NFKBIA (phosphorylation, indirect effect)
NFKBIB/NFKBIA -+- NFKB1/RELA
NFKB1/RELA => IL1A; IL1B; IL12A/IL12B; TNF
NOS2 -> Nitric oxide
IL4 -| NOS2 (indirect effect)
IL10 -| NOS2 (indirect effect)
C3 --- 121492857 [CR1]
121492857 [CR1] -> PTGS2 (indirect effect)
PTGS2 -> Prostaglandin E2
C3 --- ITGAM/ITGB2
ITGAM/ITGB2 -> PTGS2 (indirect effect)
TGFB1/TGFB2/TGFB3 -| NOS2 (indirect effect)
FCGR1A/121501273 [FCGR3] -> MAPK14 group (MAPK14, MAPK13, MAPK11, MAPK12); PTGS2 (indirect effect)
MAPK14 group => NOS2; IL12A/IL12B
EEF1A2 group (EEF1A2, 121482691 [EEF1A], 121482982 [EEF1A], 121483192 [EEF1A], 121488813 [EEF1A], 121490610 [EEF1A], 121492692 [EEF1A], 121493857 [EEF1A], 121495217 [EEF1A], 121496271 [EEF1A], 121497483 [EEF1A], 121500209 [EEF1A]) -> PTPN6
PTPN6 -| MAPK1/MAPK3; JAK1/JAK2 (dephosphorylation)
MAPK1/MAPK3 -> ELK1; JUN (phosphorylation)
ELK1 => FOS
JAK1/JAK2 -> STAT1 (phosphorylation)
STAT1 => NOS2; IL12A/IL12B; 121471276 [MHC2] group (121471276 [MHC2], 121471845 [MHC2], 121473937 [MHC2], 121474464 [MHC2], 121486869 [MHC2], 121494772 [MHC2], 121498409 [MHC2], 121498441 [MHC2], 121499713 [MHC2], 121501638 [MHC2])
N-Acylsphingosine -| PRKCB
N-Acylsphingosine -| MAPK1/MAPK3 (indirect effect)
PRKCB -> the complex of NCF2 + NCF4 + NCF1
PRKCB -> MAPK1/MAPK3 (phosphorylation)
the complex of NCF2 + NCF4 + NCF1 -+- the complex of CYBB + 121500490 [CYBA]
IFNG --- the complex of IFNGR1 + IFNGR2
the complex of IFNGR1 + IFNGR2 --- JAK1/JAK2
the complex of IFNGR1 + IFNGR2 => MARCKSL1/121482696 [MARCKSL1] (indirect effect)

## Genes
NFKB1 (121492781): nuclear factor NF-kappa-B p105 subunit isoform X1 [K02580]
NFKBIB (121484250): NF-kappa-B inhibitor beta [K02581]
TNF (121500453): tumor necrosis factor [K03156]
TRAF6 (121471306): TNF receptor-associated factor 6 [K03175; EC 2.3.2.27]
EEF1A2 (121478296): elongation factor 1-alpha 2 [K03231]
121482691: elongation factor 1-alpha 1 [K03231]
121482982: elongation factor 1-alpha 1 [K03231]
121483192: elongation factor 1-alpha 1-like [K03231]
121488813: elongation factor 1-alpha 1-like [K03231]
121490610: elongation factor 1-alpha 1-like [K03231]
121492692: elongation factor 1-alpha 1-like [K03231]
121493857: elongation factor 1-alpha 1-like [K03231]
121495217: elongation factor 1-alpha 1-like [K03231]
121496271: elongation factor 1-alpha 1-like [K03231]
121497483: elongation factor 1-alpha 1-like [K03231]
121500209: elongation factor 1-alpha 1-like [K03231]
C3 (121494843): complement component 3 [K03990]
121492857: complement receptor type 1-like isoform X1 [K04011]
MAPK1 (121475510): mitogen-activated protein kinase 1 [K04371; EC 2.7.11.24]
MAPK3 (121486545): mitogen-activated protein kinase 3 [K04371; EC 2.7.11.24]
ELK1 (121483151): ETS domain-containing protein Elk-1 [K04375]
FOS (121493811): proto-oncogene c-Fos [K04379]
IL1A (121491336): interleukin-1 alpha [K04383]
TAB1 (121490803): TAK1-binding protein 1 [K04403]
TAB2 (121482257): TAK1-binding protein 2 [K04404]
MAP3K7 (121496257): mitogen-activated protein kinase kinase kinase 7 isoform X1 [K04427; EC 2.7.11.25]
MAPK14 (121482054): mitogen-activated protein kinase 14 isoform X1 [K04441; EC 2.7.11.24]
MAPK13 (121485950): mitogen-activated protein kinase 13 isoform X1 [K04441; EC 2.7.11.24]
MAPK11 (121491672): mitogen-activated protein kinase 11 isoform X1 [K04441; EC 2.7.11.24]
MAPK12 (121491673): mitogen-activated protein kinase 12 isoform X1 [K04441; EC 2.7.11.24]
JAK2 (121483167): tyrosine-protein kinase JAK2 isoform X1 [K04447; EC 2.7.10.2]
JUN (121500205): transcription factor AP-1 [K04448]
IL1B (121490494): interleukin-1 beta [K04519]
IFNG (121491993): interferon gamma [K04687]
MYD88 (121478665): myeloid differentiation primary response protein MyD88 [K04729]
IRAK1 (121483388): interleukin-1 receptor-associated kinase 1 isoform X1 [K04730; EC 2.7.11.1]
IRAK4 (121479634): interleukin-1 receptor-associated kinase 4 isoform X1 [K04733; EC 2.7.11.1]
NFKBIA (121493914): NF-kappa-B inhibitor alpha [K04734]
RELA (121471268): transcription factor p65 isoform X1 [K04735]
IFNGR1 (121485259): interferon gamma receptor 1 [K05132]
IFNGR2 (121479429): interferon gamma receptor 2 isoform X1 [K05133]
IL12A (121477529): interleukin-12 subunit alpha [K05406]
IL12B (121486324): interleukin-12 subunit beta [K05425]
IL4 (121496081): interleukin-4 [K05430]
IL10 (121495475): interleukin-10 [K05443]
PTPN6 (121479639): tyrosine-protein phosphatase non-receptor type 6 isoform X1 [K05697; EC 3.1.3.48]
ITGB1 (121497152): integrin beta-1 isoform X1 [K05719]
ITGAM (121488350): integrin alpha-M [K06461]
121501273: low affinity immunoglobulin gamma Fc region receptor III-like isoform X1 [K06463]
ITGB2 (121479390): integrin beta-2 isoform X1 [K06464]
ITGA4 (121471988): integrin alpha-4 [K06483]
FCGR1A (121491076): high affinity immunoglobulin gamma Fc receptor I isoform X1 [K06498]
121471276: SLA class II histocompatibility antigen, DQ haplotype D alpha chain-like [K06752]
121471845: RLA class II histocompatibility antigen, DP alpha-1 chain [K06752]
121473937: HLA class II histocompatibility antigen, DR alpha chain [K06752]
121474464: SLA class II histocompatibility antigen, DQ haplotype C beta chain-like [K06752]
121486869: LOW QUALITY PROTEIN: HLA class II histocompatibility antigen, DP beta 1 chain [K06752]
121494772: HLA class II histocompatibility antigen, DO beta chain-like [K06752]
121498409: HLA class II histocompatibility antigen, DM alpha chain isoform X1 [K06752]
121498441: HLA class II histocompatibility antigen, DO alpha chain [K06752]
121499713: DLA class II histocompatibility antigen, DR-1 beta chain [K06752]
121501638: HLA class II histocompatibility antigen, DM beta chain [K06752]
121500490: cytochrome b-245, alpha polypeptide [K08009]
NCF2 (121497814): neutrophil cytosolic factor 2 [K08010]
NCF1 (121486236): neutrophil cytosolic factor 1 [K08011]
NCF4 (121490542): neutrophil cytosolic factor 4 [K08012]
TLR2 (121480909): toll-like receptor 2 isoform X1 [K10159]
TLR4 (121496246): toll-like receptor 4 isoform X1 [K10160]
JAK1 (121499401): tyrosine-protein kinase JAK1 [K11217; EC 2.7.10.2]
STAT1 (121480638): signal transducer and activator of transcription 1-alpha/beta [K11220]
PTGS2 (121497643): prostaglandin G/H synthase 2 [K11987; EC 1.14.99.1]
NOS2 (121472657): nitric oxide synthase, inducible isoform X1 [K13241; EC 1.14.13.39]
TGFB1 (121485274): transforming growth factor beta-1 proprotein isoform X1 [K13375]
TGFB2 (121471376): transforming growth factor beta-2 proprotein isoform X1 [K13376]
TGFB3 (121493196): transforming growth factor beta-3 proprotein [K13377]
121482696: MARCKS-related protein [K13536]
MARCKSL1 (121497460): MARCKS-related protein [K13536]
PRKCB (121487652): protein kinase C beta type isoform X1 [K19662; EC 2.7.11.13]
CYBB (121483550): cytochrome b-245 heavy chain [K21421; EC 1.-.-.-]
